Zpz_sc00097.1.g00820.1.sm.mkhc targets (part 4 of 5)
Zoysia pacifica, PlantRegMap

Method: promoter motif matches that lie in conserved elements or pass the FunTFBS conservation filter

Targets with a motif in a conserved element, continued:
Zpz_sc03088.1.g00020.1.sm.mkhc, Zpz_sc00286.1.g00090.1.sm.mkhc, Zpz_sc00670.1.g00200.1.sm.mk, Zpz_sc02118.1.g00130.1.sm.mkhc, Zpz_sc01312.1.g00140.1.sm.mkhc, Zpz_sc00095.1.g00730.1.sm.mkhc, Zpz_sc03245.1.g00020.1.sm.mk, Zpz_sc00539.1.g00140.1.sm.mkhc, Zpz_sc03118.1.g00050.1.sm.mk, Zpz_sc00060.1.g00440.1.sm.mk, Zpz_sc03525.1.g00030.1.sm.mkhc, Zpz_sc03473.1.g00020.1.am.mk, Zpz_sc00084.1.g00070.1.sm.mk, Zpz_sc00080.1.g00210.1.sm.mkhc, Zpz_sc02528.1.g00100.1.sm.mkhc, Zpz_sc00111.1.g00230.1.am.mk, Zpz_sc00940.1.g00130.1.am.mkhc, Zpz_sc00027.1.g00160.1.sm.mkhc, Zpz_sc00546.1.g00180.1.sm.mkhc, Zpz_sc01336.1.g00030.1.am.mkhc, Zpz_sc00026.1.g01020.1.sm.mk, Zpz_sc00620.1.g00180.1.am.mk, Zpz_sc00714.1.g00210.1.sm.mk, Zpz_sc00565.1.g00290.1.sm.mk, Zpz_sc00496.1.g00120.1.sm.mk,
Zpz_sc00774.1.g00160.1.sm.mkhc, Zpz_sc02197.1.g00010.1.am.mk, Zpz_sc03306.1.g00030.1.sm.mk, Zpz_sc04037.1.g00040.1.sm.mk, Zpz_sc00115.1.g00400.1.sm.mkhc, Zpz_sc04062.1.g00010.1.sm.mkhc, Zpz_sc04749.1.g00020.1.am.mk, Zpz_sc02648.1.g00040.1.sm.mkhc, Zpz_sc00015.1.g00390.1.sm.mk, Zpz_sc02939.1.g00020.1.am.mk, Zpz_sc01986.1.g00010.1.am.mk, Zpz_sc01162.1.g00050.1.am.mkhc, Zpz_sc00900.1.g00150.1.sm.mkhc, Zpz_sc04161.1.g00030.1.sm.mk, Zpz_sc03269.1.g00060.1.sm.mk, Zpz_sc01056.1.g00010.1.am.mk, Zpz_sc00157.1.g00550.1.am.mk, Zpz_sc00230.1.g00130.1.sm.mk, Zpz_sc02132.1.g00090.1.am.mk, Zpz_sc00055.1.g00330.1.sm.mkhc, Zpz_sc01609.1.g00120.1.am.mkhc, Zpz_sc00316.1.g00110.1.am.mk, Zpz_sc01884.1.g00160.1.am.mk, Zpz_sc00096.1.g00590.1.am.mkhc, Zpz_sc00370.1.g00260.1.am.mk,
Zpz_sc00472.1.g00440.1.am.mk, Zpz_sc02155.1.g00080.1.sm.mkhc, Zpz_sc01912.1.g00080.1.sm.mkhc, Zpz_sc00847.1.g00090.1.am.mk, Zpz_sc00161.1.g00260.1.am.mk, Zpz_sc00026.1.g01070.1.sm.mkhc, Zpz_sc01454.1.g00110.1.sm.mk, Zpz_sc01055.1.g00180.1.am.mkhc, Zpz_sc00315.1.g00270.1.sm.mkhc, Zpz_sc05131.1.g00010.1.sm.mk, Zpz_sc02302.1.g00040.1.am.mk, Zpz_sc00033.1.g00020.1.sm.mkhc, Zpz_sc00213.1.g00120.1.am.mk, Zpz_sc00714.1.g00200.1.am.mk, Zpz_sc00655.1.g00200.1.sm.mk, Zpz_sc03770.1.g00040.1.am.mk, Zpz_sc02440.1.g00020.1.am.mk, Zpz_sc01156.1.g00040.1.am.mk, Zpz_sc00035.1.g00260.1.sm.mk, Zpz_sc00709.1.g00110.1.am.mk, Zpz_sc00367.1.g00030.1.am.mk, Zpz_sc00311.1.g00170.1.sm.mkhc, Zpz_sc01078.1.g00190.1.sm.mkhc, Zpz_sc01221.1.g00120.1.am.mk, Zpz_sc00495.1.g00210.1.am.mk,
Zpz_sc01426.1.g00050.1.am.mkhc, Zpz_sc00663.1.g00060.1.sm.mkhc, Zpz_sc00989.1.g00010.1.am.mk, Zpz_sc00088.1.g00490.1.sm.mkhc, Zpz_sc01254.1.g00200.1.sm.mkhc, Zpz_sc02067.1.g00010.1.am.mk, Zpz_sc02141.1.g00060.1.sm.mkhc, Zpz_sc02677.1.g00030.1.am.mkhc, Zpz_sc02307.1.g00100.1.sm.mkhc, Zpz_sc00857.1.g00310.1.am.mkhc, Zpz_sc00585.1.g00250.1.sm.mkhc, Zpz_sc04223.1.g00040.1.sm.mkhc, Zpz_sc04733.1.g00020.1.am.mk, Zpz_sc02494.1.g00010.1.es.mkhc, Zpz_sc01441.1.g00050.1.sm.mkhc, Zpz_sc00080.1.g00260.1.am.mk, Zpz_sc01202.1.g00020.1.sm.mkhc, Zpz_sc03104.1.g00010.1.sm.mkhc, Zpz_sc01161.1.g00160.1.sm.mkhc, Zpz_sc01536.1.g00040.1.am.mk, Zpz_sc00468.1.g00090.1.es.mkhc, Zpz_sc03699.1.g00060.1.am.mk, Zpz_sc03950.1.g00010.1.sm.mk, Zpz_sc00851.1.g00170.1.sm.mk, Zpz_sc01123.1.g00040.1.sm.mk,
Zpz_sc00559.1.g00070.1.am.mk, Zpz_sc00764.1.g00270.1.sm.mk, Zpz_sc02713.1.g00060.1.am.mk, Zpz_sc01425.1.g00100.1.sm.mk, Zpz_sc02804.1.g00120.1.sm.mk, Zpz_sc01932.1.g00120.1.sm.mk, Zpz_sc00109.1.g00610.1.am.mk, Zpz_sc02845.1.g00020.1.am.mkhc, Zpz_sc02102.1.g00060.1.sm.mkhc, Zpz_sc02837.1.g00040.1.sm.mkhc, Zpz_sc01742.1.g00130.1.am.mkhc, Zpz_sc00472.1.g00300.1.es.mkhc, Zpz_sc01266.1.g00070.1.sm.mkhc, Zpz_sc02209.1.g00070.1.sm.mkhc, Zpz_sc01966.1.g00040.1.am.mk, Zpz_sc00546.1.g00400.1.sm.mk, Zpz_sc00472.1.g00180.1.sm.mkhc, Zpz_sc00379.1.g00100.1.am.mk, Zpz_sc00554.1.g00300.1.am.mk, Zpz_sc00350.1.g00370.1.sm.mkhc, Zpz_sc00182.1.g00010.1.am.mkhc, Zpz_sc04043.1.g00060.1.am.mk, Zpz_sc01093.1.g00050.1.sm.mk, Zpz_sc00532.1.g00170.1.am.mk, Zpz_sc00227.1.g00060.1.am.mk,
Zpz_sc00165.1.g00380.1.sm.mkhc, Zpz_sc01162.1.g00170.1.am.mk, Zpz_sc03789.1.g00020.1.sm.mk, Zpz_sc00036.1.g00190.1.sm.mkhc, Zpz_sc00244.1.g00240.1.sm.mkhc, Zpz_sc00966.1.g00070.1.sm.mk, Zpz_sc00295.1.g00170.1.sm.mk, Zpz_sc01857.1.g00150.1.am.mk, Zpz_sc00878.1.g00030.1.sm.mkhc, Zpz_sc03066.1.g00030.1.am.mkhc, Zpz_sc01901.1.g00160.1.am.mk, Zpz_sc01236.1.g00080.1.am.mk, Zpz_sc03114.1.g00070.1.am.mk, Zpz_sc01645.1.g00110.1.sm.mk, Zpz_sc02071.1.g00110.1.am.mk, Zpz_sc02001.1.g00030.1.am.mkhc, Zpz_sc04378.1.g00040.1.sm.mk, Zpz_sc00435.1.g00380.1.sm.mkhc, Zpz_sc01045.1.g00040.1.am.mk, Zpz_sc04496.1.g00010.1.am.mk, Zpz_sc01339.1.g00080.1.sm.mkhc, Zpz_sc00053.1.g00200.1.sm.mk, Zpz_sc01417.1.g00070.1.sm.mkhc, Zpz_sc02197.1.g00100.1.sm.mk, Zpz_sc00699.1.g00140.1.am.mk,
Zpz_sc02291.1.g00030.1.sm.mkhc, Zpz_sc02089.1.g00020.1.sm.mk, Zpz_sc01842.1.g00050.1.sm.mk, Zpz_sc00412.1.g00160.1.sm.mk, Zpz_sc00333.1.g00030.1.sm.mk, Zpz_sc00105.1.g00090.1.sm.mkhc, Zpz_sc00817.1.g00290.1.am.mk, Zpz_sc01803.1.g00030.1.sm.mkhc, Zpz_sc00579.1.g00290.1.am.mk, Zpz_sc02155.1.g00160.1.sm.mk, Zpz_sc00327.1.g00240.1.sm.mkhc, Zpz_sc00856.1.g00080.1.sm.mk, Zpz_sc03420.1.g00040.1.sm.mkhc, Zpz_sc00898.1.g00120.1.sm.mkhc, Zpz_sc00151.1.g00340.1.am.mk, Zpz_sc00553.1.g00290.1.sm.mkhc, Zpz_sc00257.1.g00180.1.sm.mkhc, Zpz_sc00084.1.g00280.1.am.mk, Zpz_sc03307.1.g00010.1.am.mk, Zpz_sc00121.1.g00330.1.am.mk, Zpz_sc00169.1.g00040.1.am.mk, Zpz_sc01539.1.g00160.1.sm.mkhc, Zpz_sc01952.1.g00090.1.am.mk, Zpz_sc01491.1.g00090.1.am.mkhc, Zpz_sc00027.1.g01110.1.sm.mkhc,
Zpz_sc01482.1.g00020.1.sm.mkhc, Zpz_sc04224.1.g00050.1.sm.mk, Zpz_sc00687.1.g00100.1.sm.mk, Zpz_sc00543.1.g00130.1.am.mk, Zpz_sc02209.1.g00080.1.sm.mk, Zpz_sc04772.1.g00030.1.am.mk, Zpz_sc00034.1.g00180.1.sm.mk, Zpz_sc00004.1.g01380.1.sm.mk, Zpz_sc00298.1.g00280.1.am.mkhc, Zpz_sc01067.1.g00060.1.am.mk, Zpz_sc00171.1.g00340.1.am.mkhc, Zpz_sc00208.1.g00010.1.am.mk, Zpz_sc00367.1.g00130.1.sm.mkhc, Zpz_sc00196.1.g00280.1.sm.mk, Zpz_sc01312.1.g00080.1.es.mkhc, Zpz_sc01745.1.g00160.1.sm.mkhc, Zpz_sc03660.1.g00040.1.sm.mk, Zpz_sc02218.1.g00070.1.sm.mkhc, Zpz_sc03229.1.g00070.1.sm.mkhc, Zpz_sc00104.1.g00160.1.sm.mk, Zpz_sc00284.1.g00330.1.sm.mk, Zpz_sc02676.1.g00100.1.sm.mk, Zpz_sc00986.1.g00290.1.am.mk, Zpz_sc00227.1.g00470.1.am.mk, Zpz_sc00592.1.g00260.1.sm.mk,
Zpz_sc00195.1.g00200.1.am.mk, Zpz_sc00108.1.g00160.1.am.mk, Zpz_sc00955.1.g00010.1.sm.mk, Zpz_sc02207.1.g00030.1.sm.mk, Zpz_sc00309.1.g00220.1.sm.mkhc, Zpz_sc01682.1.g00090.1.am.mk, Zpz_sc03500.1.g00030.1.sm.mkhc, Zpz_sc04671.1.g00060.1.am.mk, Zpz_sc01957.1.g00030.1.sm.mkhc, Zpz_sc00584.1.g00340.1.am.mk, Zpz_sc00289.1.g00020.1.sm.mkhc, Zpz_sc00097.1.g00420.1.sm.mk, Zpz_sc00042.1.g00140.1.am.mk, Zpz_sc01809.1.g00070.1.am.mk, Zpz_sc00772.1.g00010.1.am.mk, Zpz_sc00695.1.g00220.1.sm.mkhc, Zpz_sc01379.1.g00030.1.am.mk, Zpz_sc00690.1.g00260.1.sm.mk, Zpz_sc01776.1.g00080.1.am.mk, Zpz_sc01510.1.g00100.1.sm.mkhc, Zpz_sc04958.1.g00030.1.am.mk, Zpz_sc00013.1.g00770.1.sm.mk, Zpz_sc00666.1.g00010.1.sm.mkhc, Zpz_sc00314.1.g00210.1.am.mk, Zpz_sc00104.1.g00100.1.sm.mkhc,
Zpz_sc00003.1.g00340.1.sm.mkhc, Zpz_sc02079.1.g00050.1.sm.mk, Zpz_sc02357.1.g00070.1.sm.mk, Zpz_sc00638.1.g00210.1.am.mkhc, Zpz_sc00119.1.g00300.1.sm.mkhc, Zpz_sc00062.1.g00740.1.am.mk, Zpz_sc01230.1.g00150.1.sm.mkhc, Zpz_sc00584.1.g00180.1.am.mk, Zpz_sc04657.1.g00030.1.am.mk, Zpz_sc01454.1.g00120.1.sm.mkhc, Zpz_sc00355.1.g00120.1.sm.mkhc, Zpz_sc00645.1.g00290.1.sm.mk, Zpz_sc02833.1.g00060.1.am.mk, Zpz_sc00915.1.g00070.1.sm.mkhc, Zpz_sc01479.1.g00040.1.sm.mkhc, Zpz_sc00357.1.g00350.1.sm.mkhc, Zpz_sc00119.1.g00410.1.sm.mk, Zpz_sc01101.1.g00160.1.am.mk, Zpz_sc00310.1.g00400.1.am.mk, Zpz_sc00111.1.g00410.1.es.mkhc, Zpz_sc00707.1.g00080.1.sm.mk, Zpz_sc03706.1.g00020.1.sm.mk, Zpz_sc00077.1.g00810.1.am.mk, Zpz_sc01159.1.g00130.1.sm.mkhc, Zpz_sc00234.1.g00320.1.sm.mkhc,
Zpz_sc01757.1.g00090.1.sm.mkhc, Zpz_sc04041.1.g00030.1.am.mk, Zpz_sc00807.1.g00170.1.am.mk, Zpz_sc00286.1.g00270.1.sm.mk, Zpz_sc02080.1.g00080.1.sm.mk, Zpz_sc03712.1.g00010.1.sm.mkhc, Zpz_sc02632.1.g00070.1.sm.mkhc, Zpz_sc00035.1.g00450.1.sm.mk, Zpz_sc00001.1.g01410.1.am.mkhc, Zpz_sc03601.1.g00050.1.am.mk, Zpz_sc01022.1.g00120.1.sm.mk, Zpz_sc00289.1.g00050.1.sm.mk, Zpz_sc02389.1.g00040.1.am.mkhc, Zpz_sc01220.1.g00180.1.am.mk, Zpz_sc01119.1.g00010.1.sm.mk, Zpz_sc00259.1.g00490.1.sm.mk, Zpz_sc00650.1.g00020.1.am.mk, Zpz_sc00007.1.g00770.1.sm.mk, Zpz_sc00399.1.g00130.1.am.mk, Zpz_sc01932.1.g00110.1.sm.mkhc, Zpz_sc00091.1.g00110.1.sm.mkhc, Zpz_sc01403.1.g00170.1.sm.mk, Zpz_sc00810.1.g00050.1.am.mk, Zpz_sc00334.1.g00330.1.am.mk, Zpz_sc00209.1.g00440.1.sm.mkhc,
Zpz_sc01046.1.g00060.1.sm.mkhc, Zpz_sc02296.1.g00030.1.am.mk, Zpz_sc00861.1.g00230.1.am.mkhc, Zpz_sc02557.1.g00070.1.sm.mkhc, Zpz_sc00614.1.g00300.1.sm.mk, Zpz_sc00060.1.g00550.1.am.mk, Zpz_sc02679.1.g00030.1.am.mk, Zpz_sc02362.1.g00110.1.am.mk, Zpz_sc00016.1.g00210.1.sm.mkhc, Zpz_sc00760.1.g00040.1.sm.mk, Zpz_sc02856.1.g00040.1.sm.mkhc, Zpz_sc00298.1.g00060.1.sm.mk, Zpz_sc03488.1.g00070.1.am.mk, Zpz_sc03717.1.g00040.1.am.mkhc, Zpz_sc01885.1.g00080.1.sm.mk, Zpz_sc03496.1.g00080.1.sm.mkhc, Zpz_sc01437.1.g00120.1.sm.mk, Zpz_sc00357.1.g00300.1.am.mk, Zpz_sc01248.1.g00230.1.am.mk, Zpz_sc00506.1.g00170.1.am.mk, Zpz_sc01880.1.g00090.1.sm.mk, Zpz_sc01708.1.g00060.1.sm.mk, Zpz_sc04679.1.g00020.1.sm.mk, Zpz_sc00403.1.g00140.1.sm.mkhc, Zpz_sc03699.1.g00030.1.am.mk,
Zpz_sc00491.1.g00340.1.sm.mkhc, Zpz_sc00286.1.g00450.1.am.mk, Zpz_sc01381.1.g00210.1.sm.mkhc, Zpz_sc00001.1.g00570.1.sm.mk, Zpz_sc01928.1.g00090.1.am.mk, Zpz_sc00310.1.g00310.1.am.mk, Zpz_sc00695.1.g00150.1.sm.mkhc, Zpz_sc01447.1.g00050.1.sm.mkhc, Zpz_sc00073.1.g00040.1.am.mkhc, Zpz_sc04657.1.g00020.1.am.mk, Zpz_sc00298.1.g00160.1.sm.mkhc, Zpz_sc00092.1.g00450.1.sm.mk, Zpz_sc02548.1.g00020.1.am.mk, Zpz_sc00623.1.g00230.1.am.mk, Zpz_sc04150.1.g00040.1.sm.mk, Zpz_sc02242.1.g00010.1.sm.mk, Zpz_sc01406.1.g00050.1.am.mk, Zpz_sc00036.1.g00080.1.am.mk, Zpz_sc00591.1.g00130.1.sm.mkhc, Zpz_sc01104.1.g00180.1.sm.mkhc, Zpz_sc02636.1.g00030.1.sm.mk, Zpz_sc00121.1.g00300.1.es.mkhc, Zpz_sc01069.1.g00070.1.sm.mkhc, Zpz_sc02419.1.g00050.1.am.mk, Zpz_sc00080.1.g00230.1.am.mk,
Zpz_sc04224.1.g00040.1.sm.mkhc, Zpz_sc00025.1.g00190.1.sm.mkhc, Zpz_sc02356.1.g00070.1.am.mk, Zpz_sc01218.1.g00050.1.sm.mk, Zpz_sc00929.1.g00190.1.sm.mk, Zpz_sc01539.1.g00080.1.am.mk, Zpz_sc01684.1.g00070.1.sm.mkhc, Zpz_sc00904.1.g00020.1.am.mk, Zpz_sc00259.1.g00480.1.sm.mkhc, Zpz_sc01901.1.g00150.1.am.mk, Zpz_sc00924.1.g00160.1.sm.mkhc, Zpz_sc04246.1.g00040.1.sm.mkhc, Zpz_sc00954.1.g00170.1.am.mk, Zpz_sc02259.1.g00040.1.am.mk, Zpz_sc02259.1.g00090.1.sm.mkhc, Zpz_sc00109.1.g00100.1.sm.mk, Zpz_sc00350.1.g00290.1.am.mk, Zpz_sc00143.1.g00310.1.sm.mkhc, Zpz_sc01070.1.g00170.1.sm.mk, Zpz_sc00917.1.g00030.1.sm.mkhc, Zpz_sc04010.1.g00050.1.am.mk, Zpz_sc01476.1.g00080.1.am.mk, Zpz_sc02013.1.g00160.1.am.mkhc, Zpz_sc05178.1.g00020.1.sm.mkhc, Zpz_sc00911.1.g00030.1.es.mkhc,
Zpz_sc01479.1.g00120.1.sm.mkhc, Zpz_sc04010.1.g00060.1.am.mk, Zpz_sc01029.1.g00150.1.sm.mk, Zpz_sc00050.1.g00630.1.am.mk, Zpz_sc00020.1.g00630.1.am.mk, Zpz_sc04218.1.g00020.1.am.mk, Zpz_sc00388.1.g00060.1.am.mk, Zpz_sc01091.1.g00050.1.am.mk, Zpz_sc00155.1.g00280.1.sm.mkhc, Zpz_sc00421.1.g00100.1.am.mkhc, Zpz_sc02865.1.g00070.1.am.mk, Zpz_sc00232.1.g00180.1.sm.mkhc, Zpz_sc02894.1.g00050.1.am.mkhc, Zpz_sc02632.1.g00060.1.sm.mkhc, Zpz_sc00103.1.g00620.1.sm.mkhc, Zpz_sc00713.1.g00130.1.am.mk, Zpz_sc02758.1.g00040.1.sm.mkhc, Zpz_sc01900.1.g00060.1.am.mkhc, Zpz_sc01384.1.g00080.1.sm.mkhc, Zpz_sc02078.1.g00020.1.am.mk, Zpz_sc00004.1.g00330.1.sm.mkhc, Zpz_sc04897.1.g00020.1.sm.mk, Zpz_sc03682.1.g00050.1.am.mkhc, Zpz_sc04214.1.g00010.1.am.mk, Zpz_sc01460.1.g00070.1.am.mk,
Zpz_sc00366.1.g00290.1.sm.mk, Zpz_sc00209.1.g00270.1.sm.mk, Zpz_sc01484.1.g00020.1.am.mkhc, Zpz_sc00876.1.g00220.1.am.mk, Zpz_sc03868.1.g00040.1.sm.mkhc, Zpz_sc00915.1.g00140.1.am.mk, Zpz_sc00721.1.g00280.1.sm.mkhc, Zpz_sc02059.1.g00010.1.sm.mkhc, Zpz_sc01440.1.g00100.1.sm.mkhc, Zpz_sc00586.1.g00160.1.sm.mk, Zpz_sc01707.1.g00010.1.sm.mk, Zpz_sc02597.1.g00060.1.am.mk, Zpz_sc00175.1.g00160.1.am.mk, Zpz_sc02012.1.g00020.1.sm.mkhc, Zpz_sc01025.1.g00010.1.am.mk, Zpz_sc03960.1.g00010.1.sm.mkhc, Zpz_sc00013.1.g00850.1.sm.mk, Zpz_sc00175.1.g00020.1.es.mkhc, Zpz_sc02872.1.g00030.1.sm.mk, Zpz_sc00169.1.g00280.1.am.mkhc, Zpz_sc03682.1.g00030.1.am.mk, Zpz_sc00721.1.g00080.1.am.mk, Zpz_sc00472.1.g00420.1.am.mk, Zpz_sc00395.1.g00150.1.am.mk, Zpz_sc01597.1.g00020.1.sm.mk,
Zpz_sc00628.1.g00060.1.am.mk, Zpz_sc00030.1.g00330.1.am.mk, Zpz_sc01336.1.g00130.1.sm.mkhc, Zpz_sc00406.1.g00330.1.am.mkhc, Zpz_sc00893.1.g00190.1.sm.mkhc, Zpz_sc00986.1.g00280.1.am.mk, Zpz_sc00069.1.g00520.1.am.mk, Zpz_sc04265.1.g00020.1.am.mk, Zpz_sc00992.1.g00090.1.am.mk, Zpz_sc00397.1.g00200.1.sm.mkhc, Zpz_sc02717.1.g00010.1.am.mk, Zpz_sc00271.1.g00170.1.sm.mkhc, Zpz_sc01579.1.g00140.1.am.mkhc, Zpz_sc02718.1.g00010.1.am.mk, Zpz_sc00110.1.g00100.1.sm.mkhc, Zpz_sc02906.1.g00020.1.am.mk, Zpz_sc00798.1.g00140.1.am.mk, Zpz_sc00046.1.g00860.1.sm.mkhc, Zpz_sc01745.1.g00030.1.sm.mk, Zpz_sc01029.1.g00140.1.sm.mkhc, Zpz_sc01559.1.g00040.1.sm.mkhc, Zpz_sc01161.1.g00090.1.am.mkhc, Zpz_sc00284.1.g00320.1.am.mk, Zpz_sc01580.1.g00030.1.am.mk, Zpz_sc01536.1.g00120.1.sm.mkhc,
Zpz_sc01927.1.g00050.1.sm.mk, Zpz_sc00164.1.g00070.1.sm.mkhc, Zpz_sc00901.1.g00040.1.sm.mk, Zpz_sc00276.1.g00280.1.am.mk, Zpz_sc00091.1.g00460.1.sm.mkhc, Zpz_sc01253.1.g00220.1.sm.mk, Zpz_sc03261.1.g00020.1.am.mk, Zpz_sc01161.1.g00190.1.am.mk, Zpz_sc00713.1.g00140.1.am.mk, Zpz_sc02886.1.g00070.1.sm.mk, Zpz_sc00026.1.g00600.1.sm.mkhc, Zpz_sc00707.1.g00110.1.am.mk, Zpz_sc00046.1.g01020.1.sm.mk, Zpz_sc02025.1.g00080.1.sm.mkhc, Zpz_sc02955.1.g00070.1.sm.mkhc, Zpz_sc02620.1.g00040.1.am.mk, Zpz_sc00328.1.g00150.1.am.mk, Zpz_sc01182.1.g00170.1.am.mk, Zpz_sc00486.1.g00330.1.sm.mkhc, Zpz_sc01828.1.g00120.1.am.mk, Zpz_sc01379.1.g00120.1.am.mkhc, Zpz_sc00110.1.g00090.1.am.mk, Zpz_sc00644.1.g00320.1.sm.mkhc, Zpz_sc00102.1.g00070.1.am.mk, Zpz_sc00561.1.g00110.1.sm.mk,
Zpz_sc02189.1.g00060.1.sm.mkhc, Zpz_sc04158.1.g00010.1.am.mkhc, Zpz_sc02633.1.g00040.1.sm.mkhc, Zpz_sc03261.1.g00040.1.sm.mkhc, Zpz_sc02323.1.g00020.1.am.mk, Zpz_sc00740.1.g00320.1.sm.mkhc, Zpz_sc02945.1.g00020.1.sm.mkhc, Zpz_sc00429.1.g00300.1.am.mk, Zpz_sc02759.1.g00100.1.am.mk, Zpz_sc00209.1.g00310.1.sm.mkhc, Zpz_sc01919.1.g00020.1.sm.mk, Zpz_sc00480.1.g00260.1.sm.mkhc, Zpz_sc00161.1.g00230.1.sm.mkhc, Zpz_sc01912.1.g00020.1.sm.mk, Zpz_sc02080.1.g00090.1.sm.mkhc, Zpz_sc00592.1.g00080.1.sm.mkhc, Zpz_sc00546.1.g00310.1.sm.mk, Zpz_sc03867.1.g00030.1.sm.mkhc, Zpz_sc00120.1.g00720.1.am.mk, Zpz_sc02548.1.g00010.1.sm.mk, Zpz_sc00232.1.g00320.1.am.mk, Zpz_sc01478.1.g00080.1.am.mk, Zpz_sc00137.1.g00290.1.sm.mkhc, Zpz_sc00277.1.g00290.1.am.mk, Zpz_sc04089.1.g00010.1.am.mk,
Zpz_sc02089.1.g00050.1.sm.mk, Zpz_sc01223.1.g00090.1.sm.mk, Zpz_sc03564.1.g00040.1.sm.mkhc, Zpz_sc04975.1.g00020.1.am.mk, Zpz_sc00516.1.g00180.1.am.mk, Zpz_sc02734.1.g00020.1.sm.mk, Zpz_sc02109.1.g00130.1.am.mk, Zpz_sc02693.1.g00100.1.sm.mk, Zpz_sc04300.1.g00030.1.am.mk, Zpz_sc01861.1.g00040.1.am.mk, Zpz_sc04376.1.g00010.1.sm.mkhc, Zpz_sc01322.1.g00220.1.es.mkhc, Zpz_sc01405.1.g00070.1.sm.mkhc, Zpz_sc00368.1.g00330.1.am.mk, Zpz_sc01930.1.g00100.1.am.mk, Zpz_sc02009.1.g00170.1.sm.mkhc, Zpz_sc01229.1.g00010.1.am.mk, Zpz_sc00232.1.g00530.1.es.mkhc, Zpz_sc01838.1.g00050.1.am.mk, Zpz_sc00472.1.g00220.1.am.mk, Zpz_sc00266.1.g00100.1.sm.mkhc, Zpz_sc01067.1.g00220.1.sm.mkhc, Zpz_sc00861.1.g00030.1.sm.mk, Zpz_sc00150.1.g00460.1.am.mk, Zpz_sc00341.1.g00410.1.sm.mk,
Zpz_sc04393.1.g00010.1.am.mk, Zpz_sc00930.1.g00100.1.sm.mkhc, Zpz_sc02563.1.g00070.1.sm.mk, Zpz_sc01757.1.g00070.1.sm.mk, Zpz_sc03897.1.g00010.1.am.mk, Zpz_sc01360.1.g00180.1.sm.mk, Zpz_sc01828.1.g00080.1.am.mk, Zpz_sc01198.1.g00110.1.am.mk, Zpz_sc01222.1.g00160.1.am.mk, Zpz_sc00426.1.g00140.1.sm.mk, Zpz_sc02003.1.g00120.1.sm.mkhc, Zpz_sc00220.1.g00260.1.sm.mk, Zpz_sc00899.1.g00200.1.sm.mkhc, Zpz_sc00058.1.g00700.1.sm.mkhc, Zpz_sc00414.1.g00180.1.sm.mkhc, Zpz_sc01236.1.g00050.1.sm.mk, Zpz_sc01658.1.g00100.1.am.mk, Zpz_sc01340.1.g00010.1.am.mk, Zpz_sc00150.1.g00230.1.am.mk, Zpz_sc00132.1.g00590.1.am.mk, Zpz_sc01101.1.g00170.1.sm.mk, Zpz_sc00663.1.g00260.1.sm.mk, Zpz_sc01686.1.g00130.1.sm.mk, Zpz_sc01003.1.g00100.1.sm.mk, Zpz_sc01689.1.g00020.1.am.mk,
Zpz_sc00496.1.g00190.1.am.mk, Zpz_sc00146.1.g00510.1.am.mkhc, Zpz_sc00107.1.g00340.1.sm.mk, Zpz_sc00001.1.g01030.1.sm.mk, Zpz_sc00923.1.g00190.1.am.mk, Zpz_sc05031.1.g00010.1.sm.mk, Zpz_sc00522.1.g00030.1.sm.mkhc, Zpz_sc00074.1.g00460.1.sm.mkhc, Zpz_sc01945.1.g00030.1.sm.mk, Zpz_sc00485.1.g00090.1.sm.mk, Zpz_sc01205.1.g00190.1.am.mk, Zpz_sc01203.1.g00100.1.sm.mkhc, Zpz_sc00412.1.g00410.1.sm.mkhc, Zpz_sc00809.1.g00080.1.sm.mkhc, Zpz_sc02576.1.g00060.1.am.mkhc, Zpz_sc03525.1.g00070.1.sm.mk, Zpz_sc02155.1.g00140.1.sm.mk, Zpz_sc00053.1.g00120.1.am.mk, Zpz_sc00866.1.g00160.1.am.mk, Zpz_sc00192.1.g00300.1.sm.mkhc, Zpz_sc00104.1.g00180.1.sm.mkhc, Zpz_sc01115.1.g00190.1.sm.mkhc, Zpz_sc00360.1.g00270.1.sm.mk, Zpz_sc02447.1.g00100.1.sm.mk, Zpz_sc01538.1.g00020.1.am.mk,
Zpz_sc00546.1.g00330.1.am.mk, Zpz_sc00243.1.g00170.1.am.mkhc, Zpz_sc00022.1.g00530.1.am.mk, Zpz_sc00851.1.g00120.1.sm.mkhc, Zpz_sc00138.1.g00040.1.am.mk, Zpz_sc00107.1.g00240.1.sm.mk, Zpz_sc02434.1.g00010.1.am.mk, Zpz_sc00053.1.g00110.1.sm.mk, Zpz_sc02713.1.g00030.1.sm.mkhc, Zpz_sc02639.1.g00030.1.am.mk, Zpz_sc00117.1.g00100.1.sm.mkhc, Zpz_sc00368.1.g00340.1.sm.mkhc, Zpz_sc00717.1.g00080.1.sm.mkhc, Zpz_sc00298.1.g00150.1.am.mk, Zpz_sc00080.1.g00380.1.sm.mkhc, Zpz_sc01354.1.g00060.1.sm.mkhc, Zpz_sc01096.1.g00060.1.sm.mk, Zpz_sc01668.1.g00030.1.sm.mk, Zpz_sc03569.1.g00030.1.am.mk, Zpz_sc00145.1.g00150.1.am.mk, Zpz_sc00664.1.g00050.1.am.mk, Zpz_sc03603.1.g00050.1.sm.mkhc, Zpz_sc00530.1.g00260.1.sm.mk, Zpz_sc00529.1.g00160.1.am.mk, Zpz_sc00461.1.g00320.1.sm.mkhc,
Zpz_sc00495.1.g00220.1.sm.mkhc, Zpz_sc00812.1.g00110.1.sm.mk, Zpz_sc01907.1.g00020.1.sm.mk, Zpz_sc01705.1.g00060.1.sm.mkhc, Zpz_sc01101.1.g00120.1.am.mk, Zpz_sc01301.1.g00090.1.sm.mkhc, Zpz_sc00692.1.g00010.1.sm.mkhc, Zpz_sc02563.1.g00130.1.am.mk, Zpz_sc00257.1.g00450.1.am.mkhc, Zpz_sc00794.1.g00070.1.am.mkhc, Zpz_sc00911.1.g00140.1.sm.mkhc, Zpz_sc00481.1.g00170.1.sm.mkhc, Zpz_sc00158.1.g00010.1.sm.mk, Zpz_sc00452.1.g00070.1.sm.mkhc, Zpz_sc00443.1.g00360.1.am.mk, Zpz_sc04512.1.g00040.1.am.mk, Zpz_sc02356.1.g00010.1.sm.mk, Zpz_sc00154.1.g00210.1.sm.mkhc, Zpz_sc01808.1.g00150.1.am.mkhc, Zpz_sc01860.1.g00110.1.sm.mk, Zpz_sc00375.1.g00070.1.am.mk, Zpz_sc02204.1.g00100.1.sm.mk, Zpz_sc02036.1.g00070.1.sm.mkhc, Zpz_sc01198.1.g00120.1.am.mk, Zpz_sc01515.1.g00060.1.am.mk,
Zpz_sc00733.1.g00250.1.am.mk, Zpz_sc00998.1.g00280.1.am.mk, Zpz_sc02254.1.g00110.1.am.mk, Zpz_sc01062.1.g00040.1.am.mk, Zpz_sc00712.1.g00010.1.am.mk, Zpz_sc00120.1.g00360.1.sm.mk, Zpz_sc00445.1.g00160.1.am.mk, Zpz_sc03372.1.g00070.1.sm.mkhc, Zpz_sc00560.1.g00220.1.sm.mk, Zpz_sc00426.1.g00330.1.sm.mk, Zpz_sc02089.1.g00060.1.sm.mk, Zpz_sc01437.1.g00060.1.am.mk, Zpz_sc00039.1.g00470.1.sm.mk, Zpz_sc02795.1.g00010.1.am.mk, Zpz_sc01330.1.g00130.1.sm.mk, Zpz_sc00259.1.g00110.1.sm.mkhc, Zpz_sc01488.1.g00070.1.sm.mkhc, Zpz_sc00175.1.g00170.1.am.mk, Zpz_sc00111.1.g00610.1.am.mkhc, Zpz_sc00089.1.g00080.1.sm.mkhc, Zpz_sc00091.1.g00270.1.sm.mkhc, Zpz_sc00390.1.g00100.1.sm.mk, Zpz_sc00547.1.g00190.1.sm.mk, Zpz_sc01846.1.g00060.1.sm.mkhc, Zpz_sc01650.1.g00050.1.am.mk,
Zpz_sc00986.1.g00300.1.sm.mk, Zpz_sc01649.1.g00080.1.am.mk, Zpz_sc00543.1.g00140.1.am.mk, Zpz_sc01716.1.g00070.1.am.mk, Zpz_sc01176.1.g00080.1.es.mkhc, Zpz_sc00843.1.g00190.1.sm.mk, Zpz_sc03564.1.g00020.1.am.mk, Zpz_sc01858.1.g00090.1.am.mk, Zpz_sc02529.1.g00030.1.am.mk, Zpz_sc02369.1.g00020.1.am.mk, Zpz_sc00780.1.g00070.1.am.mk, Zpz_sc00016.1.g00030.1.sm.mkhc, Zpz_sc00090.1.g00610.1.sm.mkhc, Zpz_sc00181.1.g00220.1.sm.mk, Zpz_sc01084.1.g00160.1.am.mk, Zpz_sc00336.1.g00340.1.am.mk, Zpz_sc01101.1.g00060.1.sm.mkhc, Zpz_sc00687.1.g00330.1.sm.mkhc, Zpz_sc02254.1.g00100.1.am.mk, Zpz_sc00003.1.g00790.1.am.mk, Zpz_sc00003.1.g00250.1.sm.mk, Zpz_sc00498.1.g00100.1.sm.mkhc, Zpz_sc00550.1.g00360.1.am.mk, Zpz_sc01753.1.g00040.1.sm.mk, Zpz_sc00060.1.g00370.1.sm.mkhc,
Zpz_sc00373.1.g00190.1.sm.mkhc, Zpz_sc00003.1.g00440.1.sm.mk, Zpz_sc00034.1.g00770.1.sm.mk, Zpz_sc00355.1.g00350.1.sm.mk, Zpz_sc00395.1.g00450.1.sm.mk, Zpz_sc02988.1.g00090.1.am.mk, Zpz_sc00140.1.g00580.1.sm.mkhc, Zpz_sc01165.1.g00140.1.am.mk, Zpz_sc03937.1.g00010.1.am.mk, Zpz_sc00527.1.g00170.1.sm.mkhc, Zpz_sc01793.1.g00140.1.sm.mkhc, Zpz_sc03132.1.g00010.1.sm.mk, Zpz_sc02996.1.g00070.1.am.mkhc, Zpz_sc00535.1.g00180.1.sm.mkhc, Zpz_sc01339.1.g00180.1.am.mk, Zpz_sc00861.1.g00020.1.sm.mkhc, Zpz_sc00264.1.g00030.1.am.mk, Zpz_sc01222.1.g00210.1.sm.mkhc, Zpz_sc02515.1.g00050.1.sm.mkhc, Zpz_sc00908.1.g00090.1.sm.mkhc, Zpz_sc00316.1.g00020.1.sm.mk, Zpz_sc00157.1.g00090.1.sm.mk, Zpz_sc02125.1.g00070.1.am.mk, Zpz_sc00096.1.g00610.1.sm.mkhc, Zpz_sc00084.1.g00510.1.sm.mkhc,
Zpz_sc02617.1.g00040.1.sm.mk, Zpz_sc01245.1.g00050.1.sm.mk, Zpz_sc01276.1.g00210.1.am.mk, Zpz_sc00196.1.g00470.1.am.mk, Zpz_sc00278.1.g00330.1.am.mk, Zpz_sc00478.1.g00050.1.am.mkhc, Zpz_sc00657.1.g00340.1.am.mk, Zpz_sc00653.1.g00020.1.sm.mkhc, Zpz_sc02833.1.g00070.1.sm.mkhc, Zpz_sc01071.1.g00060.1.sm.mk, Zpz_sc01076.1.g00110.1.sm.mkhc, Zpz_sc00045.1.g00560.1.am.mk, Zpz_sc05141.1.g00010.1.am.mk, Zpz_sc00410.1.g00150.1.sm.mk, Zpz_sc02102.1.g00070.1.sm.mkhc, Zpz_sc01913.1.g00040.1.sm.mkhc, Zpz_sc00936.1.g00080.1.am.mkhc, Zpz_sc00382.1.g00110.1.sm.mkhc, Zpz_sc00511.1.g00190.1.am.mk, Zpz_sc00032.1.g00770.1.am.mk, Zpz_sc00845.1.g00150.1.sm.mkhc, Zpz_sc01304.1.g00080.1.am.mk, Zpz_sc01269.1.g00070.1.am.mk, Zpz_sc00620.1.g00140.1.sm.mk, Zpz_sc00644.1.g00330.1.sm.mk,
Zpz_sc01484.1.g00010.1.am.mk, Zpz_sc00644.1.g00060.1.sm.mkhc, Zpz_sc01488.1.g00090.1.sm.mkhc, Zpz_sc01673.1.g00110.1.sm.mkhc, Zpz_sc01996.1.g00070.1.am.mk, Zpz_sc02776.1.g00020.1.am.mk, Zpz_sc00746.1.g00210.1.sm.mkhc, Zpz_sc00374.1.g00190.1.sm.mkhc, Zpz_sc00318.1.g00230.1.am.mk, Zpz_sc01211.1.g00130.1.sm.mk, Zpz_sc00538.1.g00110.1.sm.mk, Zpz_sc00045.1.g00210.1.sm.mk, Zpz_sc00713.1.g00010.1.sm.mk, Zpz_sc00360.1.g00160.1.am.mk, Zpz_sc02894.1.g00030.1.am.mk, Zpz_sc00661.1.g00320.1.sm.mk, Zpz_sc02102.1.g00130.1.sm.mk, Zpz_sc00670.1.g00090.1.am.mk, Zpz_sc03823.1.g00040.1.sm.mk, Zpz_sc01022.1.g00040.1.am.mkhc, Zpz_sc00373.1.g00080.1.sm.mkhc, Zpz_sc00210.1.g00210.1.sm.mkhc, Zpz_sc03360.1.g00080.1.am.mk, Zpz_sc00259.1.g00500.1.am.mk, Zpz_sc00279.1.g00030.1.am.mk,
Zpz_sc00614.1.g00250.1.am.mk, Zpz_sc00003.1.g00220.1.am.mk, Zpz_sc02006.1.g00020.1.sm.mk, Zpz_sc00104.1.g00370.1.sm.mkhc, Zpz_sc00890.1.g00010.1.sm.mk, Zpz_sc00628.1.g00100.1.sm.mkhc, Zpz_sc00001.1.g00820.1.sm.mk, Zpz_sc02794.1.g00070.1.am.mk, Zpz_sc00013.1.g01230.1.sm.mk, Zpz_sc03360.1.g00030.1.sm.mkhc, Zpz_sc01711.1.g00040.1.am.mk, Zpz_sc00294.1.g00190.1.sm.mkhc, Zpz_sc00395.1.g00440.1.sm.mkhc, Zpz_sc00798.1.g00240.1.sm.mk, Zpz_sc01962.1.g00080.1.sm.mk, Zpz_sc04565.1.g00030.1.am.mk, Zpz_sc02790.1.g00010.1.sm.mkhc, Zpz_sc02639.1.g00020.1.am.mk, Zpz_sc00157.1.g00610.1.sm.mk, Zpz_sc00341.1.g00170.1.sm.mkhc, Zpz_sc04946.1.g00030.1.am.mk, Zpz_sc03766.1.g00020.1.sm.mkhc, Zpz_sc01264.1.g00080.1.sm.mk, Zpz_sc01176.1.g00050.1.sm.mkhc, Zpz_sc01761.1.g00030.1.sm.mk,
Zpz_sc00885.1.g00080.1.sm.mkhc, Zpz_sc00509.1.g00260.1.sm.mkhc, Zpz_sc02243.1.g00100.1.sm.mk, Zpz_sc00712.1.g00100.1.es.mkhc, Zpz_sc00232.1.g00410.1.am.mk, Zpz_sc04239.1.g00030.1.sm.mkhc, Zpz_sc02694.1.g00080.1.sm.mk, Zpz_sc01288.1.g00030.1.sm.mk, Zpz_sc01328.1.g00030.1.am.mk, Zpz_sc01503.1.g00060.1.am.mk, Zpz_sc00018.1.g00420.1.am.mk, Zpz_sc00145.1.g00370.1.sm.mkhc, Zpz_sc00541.1.g00100.1.sm.mkhc, Zpz_sc00702.1.g00180.1.sm.mk, Zpz_sc00476.1.g00190.1.sm.mkhc, Zpz_sc00609.1.g00050.1.sm.mkhc, Zpz_sc00359.1.g00200.1.sm.mk, Zpz_sc00099.1.g00020.1.am.mk, Zpz_sc00661.1.g00140.1.am.mk, Zpz_sc00529.1.g00190.1.sm.mkhc, Zpz_sc02886.1.g00080.1.am.mk, Zpz_sc00052.1.g00280.1.sm.mkhc, Zpz_sc00419.1.g00210.1.sm.mk, Zpz_sc00004.1.g00430.1.am.mkhc, Zpz_sc00013.1.g00750.1.am.mk,
Zpz_sc00022.1.g00860.1.sm.mk, Zpz_sc03021.1.g00050.1.sm.mk, Zpz_sc00365.1.g00260.1.sm.mk, Zpz_sc00002.1.g01550.1.am.mkhc, Zpz_sc01559.1.g00150.1.sm.mkhc, Zpz_sc00889.1.g00320.1.sm.mk, Zpz_sc02686.1.g00040.1.sm.mk, Zpz_sc03394.1.g00010.1.am.mk, Zpz_sc01251.1.g00030.1.sm.mkhc, Zpz_sc01183.1.g00080.1.am.mk, Zpz_sc00120.1.g00350.1.sm.mk, Zpz_sc00279.1.g00140.1.sm.mkhc, Zpz_sc02468.1.g00050.1.sm.mkhc, Zpz_sc00699.1.g00040.1.am.mk, Zpz_sc00060.1.g00600.1.sm.mkhc, Zpz_sc02272.1.g00050.1.am.mkhc, Zpz_sc00188.1.g00280.1.sm.mk, Zpz_sc01028.1.g00160.1.sm.mkhc, Zpz_sc00107.1.g00040.1.am.mkhc, Zpz_sc01401.1.g00040.1.sm.mkhc, Zpz_sc00088.1.g00340.1.sm.mkhc, Zpz_sc01352.1.g00030.1.sm.mkhc, Zpz_sc03360.1.g00070.1.sm.mk, Zpz_sc01845.1.g00020.1.sm.mk, Zpz_sc00615.1.g00070.1.sm.mk,
Zpz_sc00077.1.g00170.1.sm.mk, Zpz_sc00496.1.g00070.1.sm.mkhc, Zpz_sc00507.1.g00040.1.am.mk, Zpz_sc01341.1.g00030.1.am.mk, Zpz_sc00008.1.g01230.1.sm.mkhc, Zpz_sc02386.1.g00010.1.sm.mkhc, Zpz_sc00003.1.g01890.1.sm.mk, Zpz_sc00874.1.g00010.1.sm.mk, Zpz_sc00197.1.g00130.1.sm.mkhc, Zpz_sc00631.1.g00130.1.am.mk, Zpz_sc00103.1.g00280.1.sm.mk, Zpz_sc00045.1.g00460.1.sm.mk, Zpz_sc00375.1.g00430.1.sm.mkhc, Zpz_sc02440.1.g00010.1.sm.mk, Zpz_sc00302.1.g00180.1.sm.mkhc, Zpz_sc00174.1.g00080.1.sm.mk, Zpz_sc00180.1.g00220.1.am.mkhc, Zpz_sc00132.1.g00220.1.am.mkhc, Zpz_sc00130.1.g00350.1.am.mk, Zpz_sc01068.1.g00020.1.sm.mk, Zpz_sc00091.1.g00340.1.am.mkhc, Zpz_sc00232.1.g00550.1.am.mk, Zpz_sc00050.1.g00970.1.sm.mkhc, Zpz_sc00090.1.g00110.1.am.mk, Zpz_sc03555.1.g00080.1.sm.mk,
Zpz_sc00245.1.g00060.1.sm.mkhc, Zpz_sc01280.1.g00090.1.sm.mkhc, Zpz_sc01852.1.g00080.1.sm.mkhc, Zpz_sc01111.1.g00030.1.am.mk, Zpz_sc00055.1.g00300.1.am.mk, Zpz_sc00176.1.g00020.1.am.mk, Zpz_sc00113.1.g00510.1.sm.mkhc, Zpz_sc00097.1.g00270.1.sm.mkhc, Zpz_sc00869.1.g00180.1.sm.mkhc, Zpz_sc02764.1.g00050.1.sm.mkhc, Zpz_sc02757.1.g00030.1.sm.mk, Zpz_sc00130.1.g00030.1.sm.mkhc, Zpz_sc00509.1.g00320.1.am.mk, Zpz_sc00058.1.g00500.1.am.mkhc, Zpz_sc00430.1.g00030.1.sm.mk, Zpz_sc00425.1.g00260.1.sm.mkhc, Zpz_sc00005.1.g00390.1.am.mkhc, Zpz_sc02606.1.g00060.1.sm.mkhc, Zpz_sc01189.1.g00040.1.sm.mkhc, Zpz_sc00261.1.g00490.1.sm.mkhc, Zpz_sc00312.1.g00180.1.sm.mk, Zpz_sc02550.1.g00030.1.am.mk, Zpz_sc01902.1.g00020.1.sm.mkhc, Zpz_sc00046.1.g00770.1.sm.mkhc, Zpz_sc00026.1.g00460.1.sm.mkhc
